Aminobenzoate degradation - Tetragenococcus halophilus NBRC 12172
KEGG pathway thl00627
Organism: Tetragenococcus halophilus NBRC 12172 (Prokaryotes > Bacteria > Bacilli > Tetragenococcus)
Projected from a reference pathway through KEGG orthologs, so not all of it need apply to this organism.
Class: Metabolism > Xenobiotics biodegradation and metabolism

Reactions:
Benzoyl phosphate => Benzoate. Benzoyl phosphate + H2O <=> Benzoate + Orthophosphate (R01421, EC 3.6.1.7). Catalysed by acylphosphatase: acyP (TEH_16850).
Benzamide => Benzoate. Benzamide + H2O <=> Benzoate + Ammonia (R05590, EC 3.5.1.4). Catalysed by amidase: TEH_12530.
